Glycine betaine biosynthesis III

Organism: Beta vulgaris
Source: Plant Reactome R-BVU-1119579

Inferred computationally, by protein orthology, from the curated rice pathway; names of forms and residue numbers follow that pathway's proteins.

Parent pathway: Amino acid biosynthesis

Steps:

Step 1: betaine-aldehyde dehydrogenase
Inputs: BETALD + NAD+ + H2O
Outputs: BET + NADH
Takes place in: chloroplast
Enzyme or catalyst: Homologues of BADH2, betaine-aldehyde dehydrogenase (NAD+) activity (EC 1.2.1.8)
Where:
  BETALD = betaine aldehyde
  BET = glycine betaine
  Homologues of BADH2 = any of LOC104894203, BVRB_7g178050, LOC104894202

Participating genes (3): BVRB_7g178050, LOC104894202, LOC104894203